L-methionine biosynthesis via salvage pathway in Granulicella rosea

Class: Amino-acid biosynthesis. Proteins placed by automatic annotation (unreviewed entries).

Sub-pathway: S-methyl-5-thio-alpha-D-ribose 1-phosphate from S-methyl-5'-thioadenosine (phosphorylase route)
Step 1 of 1: S-methyl-5'-thioadenosine phosphorylase (EC 2.4.2.28). Genes: mtnP (SAMN05421770_10514, A0A239KJB4)
  S-methyl-5'-thioadenosine + phosphate = 5-(methylsulfanyl)-alpha-D-ribose 1-phosphate + adenine [RHEA:11852]

Sub-pathway: L-methionine from S-methyl-5-thio-alpha-D-ribose 1-phosphate
Step 1 of 6: S-methyl-5-thioribose-1-phosphate isomerase (EC 5.3.1.23). Genes: mtnA (SAMN05421770_103198, A0A239IRS0)
  5-(methylsulfanyl)-alpha-D-ribose 1-phosphate = 5-(methylsulfanyl)-D-ribulose 1-phosphate [RHEA:19989]
